A KEGG organism pathway
Organism: Methylocystis sp. MJC1 (Prokaryotes > Bacteria > Alphaproteobacteria > Methylocystis)
The steps and any description are KEGG's general ones. This genome's genes are matched to them by orthology.
Only part of this genome's gene assignments is listed here.

Reactions:
Malonyl-CoA => Dodecanoyl-[acyl-carrier protein]. Malonyl-CoA + Acetyl-CoA <=> Dodecanoyl-[acyl-carrier protein] (R11671). Catalysed by 3-oxoacyl-[acyl-carrier protein] reductase: OGR47_06490, fabG (OGR47_18785); enoyl-[acyl-carrier protein] reductase I: fabI (OGR47_00685), fabI (OGR47_01140); [acyl-carrier-protein] S-malonyltransferase: fabD (OGR47_18795).

The pathway described above: Prodigiosin biosynthesis - Methylocystis sp. MJC1
KEGG pathway memc00333
Class: Metabolism > Biosynthesis of other secondary metabolites

Prodiginines are red-pigmented natural antibiotics that are produced as secondary metabolites and have received renewed attention because of potential clinical interests. In Serratia sp. or actinomycetes such as Streptomyces coelicolor, the tripyrrole molecules of prodigiosin and undecylprodigiosin are formed by the condensation of 4-methoxy-2,2'-bipyrrole-5-carbaldehyde and either 2-methyl-3-n-amyl-pyrrole or 2-undecylpyrrole. The Serratia pig gene cluster and the Streptomyces red gene cluster responsible for these biosynthesis pathways have been identified.
